L-leucine degradation I in Halopteris paniculata
Subsystem of phaeogem Halopteris paniculata, a genome-scale metabolic model of Halopteris paniculata. It holds 4 reactions and 17 genes.

reaction | equation | compartment | EC | gene rule | PMID
BRANCHED-CHAINAMINOTRANSFERLEU-RXN: L-Leucine:2-oxoglutarate aminotransferase | L-leucine + 2-oxoglutarate <-> L-glutamate + 4-methyl-2-oxopentanoate | cytosol | - | (H_paniculata_contig6625_14500_1) or (H_paniculata_contig181_4376_1) or (H_paniculata_contig11753_1121_1) or (H_paniculata_contig2395_6480_1) | -
HYDROXYMETHYLGLUTARYL-COA-LYASE-RXN: (S)-3-Hydroxy-3-methylglutaryl-CoA acetoacetate-lyase | (S)-3-hydroxy-3-methylglutaryl-CoA -> acetoacetate + acetyl-CoA | cytosol | - | (H_paniculata_contig1404_2469_1) or (H_paniculata_contig6756_14662_1) | -
RXN0-2301: 3-methylbutanoyl-CoA:(acceptor) oxidoreductase | 3-methylbutanoyl-CoA + an oxidized electron-transfer flavoprotein + H+ -> 3-methylcrotonyl-CoA + a reduced electron-transfer flavoprotein | cytosol | - | H_paniculata_contig5430_12879_1 | -
METHYLCROTONYL-COA-CARBOXYLASE-RXN: 3-Methylcrotonoyl-CoA:carbon-dioxide ligase (ADP-forming) | 3-methylcrotonyl-CoA + hydrogencarbonate + ATP -> 3-methylglutaconyl-CoA + ADP + phosphate + H+ | cytosol | - | (H_paniculata_contig621_13949_1) or (H_paniculata_contig12681_1681_1) or (H_paniculata_contig5031_12284_1) or (H_paniculata_contig6436_14250_1) or (H_paniculata_contig8543_16516_1) or (H_paniculata_contig8543_16516_1 and H_paniculata_contig3316_8898_1) or (H_paniculata_contig13912_2400_1) or (H_paniculata_contig43331_11050_1) or (H_paniculata_contig8249_16267_1) or (H_paniculata_contig1404_2469_1) or (H_paniculata_contig46982_11694_1) | -

Genes: H_paniculata_contig6625_14500_1, H_paniculata_contig181_4376_1, H_paniculata_contig11753_1121_1, H_paniculata_contig2395_6480_1, H_paniculata_contig1404_2469_1, H_paniculata_contig6756_14662_1, H_paniculata_contig621_13949_1, H_paniculata_contig12681_1681_1, H_paniculata_contig5031_12284_1, H_paniculata_contig6436_14250_1, H_paniculata_contig8543_16516_1, H_paniculata_contig3316_8898_1, H_paniculata_contig13912_2400_1, H_paniculata_contig43331_11050_1, H_paniculata_contig8249_16267_1, H_paniculata_contig46982_11694_1, H_paniculata_contig5430_12879_1